Sucrose metabolism in Daucus carota

Class: Glycan biosynthesis. Proteins placed by automatic annotation (unreviewed entries).

Other members. Genes: SUT2 (O65803), SUT1b (O65929), cSUT (Q9SLN7)
